Purine nucleoside salvage in Cryptosporangium phraense

Class: Purine metabolism. Proteins placed by automatic annotation (unreviewed entries).

Member: purine-nucleoside phosphorylase (EC 2.4.2.1). Genes: FL583_22730 (A0A545AQ45)
  a purine D-ribonucleoside + phosphate = a purine nucleobase + alpha-D-ribose 1-phosphate [RHEA:19805]
Member: purine-nucleoside phosphorylase (EC 2.4.2.1). Genes: FL583_10740 (A0A545AUG2)
  a purine 2'-deoxy-D-ribonucleoside + phosphate = a purine nucleobase + 2-deoxy-alpha-D-ribose 1-phosphate [RHEA:36431]
